ENSCJAG00000047609
Organism: Callithrix jacchus

Receptors in cell-cell communication lists:
1. CD69: listed by ConnectomeDB2025; inferred from the human pair; PMID 28783682